AMP biosynthesis via salvage pathway in Pan troglodytes

Class: Purine metabolism. Proteins placed by automatic annotation (unreviewed entries).

Sub-pathway: AMP from adenine
Step 1 of 1: adenine phosphoribosyltransferase (EC 2.4.2.7). Genes: APRT (H2QBQ7)
  AMP + diphosphate = 5-phospho-alpha-D-ribose 1-diphosphate + adenine [RHEA:16609]

Sub-pathway: AMP from adenosine
Step 1 of 1: adenosine kinase (EC 2.7.1.20). Genes: ADK (H2Q247)
  adenosine + ATP = AMP + ADP + H(+) [RHEA:20824]

Not placed at a step:
Other members. Genes: ADK (K7B4V4), APRT (K7B5B5)
